L-serine biosynthesis in Xanthomonas graminis pv. arrhenatheri LMG 727

Class: Amino-acid biosynthesis. Proteins placed by automatic annotation (unreviewed entries).

Sub-pathway: L-serine from 3-phospho-D-glycerate
Step 1 of 3: phosphoglycerate dehydrogenase (EC 1.1.1.95); 2-oxoglutarate reductase (EC 1.1.1.399). Genes: serA (XTALMG727_0278, A0A0K2ZD20)
  (2R)-3-phosphoglycerate + NAD(+) = 3-phosphooxypyruvate + NADH + H(+) [RHEA:12641]
  (R)-2-hydroxyglutarate + NAD(+) = 2-oxoglutarate + NADH + H(+) [RHEA:49612]
Step 2 of 3: phosphoserine transaminase (EC 2.6.1.52). Genes: serC (XTALMG727_2615, A0A0K3A0W8)
  O-phospho-L-serine + 2-oxoglutarate = 3-phosphooxypyruvate + L-glutamate [RHEA:14329]
  4-(phosphooxy)-L-threonine + 2-oxoglutarate = (R)-3-hydroxy-2-oxo-4-phosphooxybutanoate + L-glutamate [RHEA:16573]
